1945581.3 (emmamglass/ProbioticsAndWomensHealth): genome-scale metabolic model of Chryseobacterium mucoviscidosis
File 1945581.3.sbml in the GitHub repository emmamglass/ProbioticsAndWomensHealth.

The model has 1195 reactions, 1278 metabolites and 1045 genes. Metabolites by compartment: cytosol 1229, extracellular 49.
The model file names no subsystems; reactions are grouped by the subsystem or pathway that their identifiers have in BiGG, VMH, KEGG or MetaCyc, so a group may be only a fragment of its pathway.

Subsystems (reactions, genes):
- Reactions with no subsystem: 105, 165
- Purine metabolism: 86, 112
- Pyrimidine metabolism: 64, 55
- Exchange and demand reactions: 50, 0
- Transport: 43, 0
- Fatty acid biosynthesis: 42, 36
- Glycine, serine and threonine metabolism: 30, 40
- Cysteine and methionine metabolism: 28, 34
- Arginine and proline metabolism: 27, 31
- Glycolysis / Gluconeogenesis: 27, 38
- Ubiquinone and other terpenoid-quinone biosynthesis: 26, 36
- Glycerophospholipid metabolism: 21, 22
- Pentose phosphate pathway: 21, 32
- Phenylalanine, tyrosine and tryptophan biosynthesis: 20, 23
- Alanine, aspartate and glutamate metabolism: 20, 34
- Porphyrin and chlorophyll metabolism: 19, 28
- Phenylalanine metabolism: 19, 36
- Nicotinate and nicotinamide metabolism: 17, 21
- Valine, leucine and isoleucine biosynthesis: 17, 10
- Histidine metabolism: 16, 20
- Folate biosynthesis: 16, 14
- Amino sugar and nucleotide sugar metabolism: 15, 24
- Valine, leucine and isoleucine degradation: 15, 24
- Pantothenate and CoA biosynthesis: 14, 14
- One carbon pool by folate: 14, 10
- Citrate cycle (TCA cycle): 13, 19
- Fatty acid elongation: 13, 5
- Lipopolysaccharide biosynthesis: 12, 16
- Starch and sucrose metabolism: 12, 21
- Galactose metabolism: 11, 15
- Pyruvate metabolism: 11, 20
- Terpenoid backbone biosynthesis: 11, 8
- Lysine biosynthesis: 10, 14
- Drug metabolism - other enzymes: 10, 10
- Vitamin B6 metabolism: 10, 6
- Riboflavin metabolism: 10, 15
- Tryptophan metabolism: 9, 15
- Glutathione metabolism: 9, 19
- Methane metabolism: 9, 10
- Steroid hormone biosynthesis: 9, 2
- Selenocompound metabolism: 8, 32
- Glyoxylate and dicarboxylate metabolism: 8, 19
- Thiamine metabolism: 8, 12
- Pentose and glucuronate interconversions: 8, 10
- Benzoate degradation: 8, 10
- Chlorocyclohexane and chlorobenzene degradation: 7, 5
- Biotin metabolism: 7, 7
- Fatty Acid Degradation: 7, 15
- Fructose and mannose metabolism: 7, 12
- Glucosinolate biosynthesis: 7, 3
- Sesquiterpenoid and triterpenoid biosynthesis: 7, 2
- Glycerolipid metabolism: 6, 11
- Streptomycin biosynthesis: 6, 16
- Limonene and pinene degradation: 6, 7
- Propanoate metabolism: 6, 8
- Peptidoglycan biosynthesis: 6, 10
- Nitrogen metabolism: 5, 7
- Sphingolipid metabolism: 5, 10
- Tyrosine metabolism: 5, 7
- Sulfur metabolism: 5, 6
- Naphthalene degradation: 5, 3
- Cyanoamino acid metabolism: 4, 11
- Chloroalkane and chloroalkene degradation: 4, 7
- Steroid biosynthesis: 4, 2
- beta-Alanine metabolism: 4, 7
- Ascorbate and aldarate metabolism: 4, 9
- D-Glutamine and D-glutamate metabolism: 4, 5
- Carotenoid biosynthesis: 4, 2
- Butanoate metabolism: 4, 4
- Geraniol degradation: 3, 3
- Synthesis and degradation of ketone bodies: 3, 4
- Styrene degradation: 3, 4
- alpha-Linolenic acid metabolism: 3, 2
- Nitrotoluene degradation: 3, 5
- Monoterpenoid biosynthesis: 3, 1
- Aminobenzoate degradation: 3, 4
- Drug metabolism - cytochrome P450: 3, 1
- molybdenum cofactor biosynthesis: 2, 6
- Phenylpropanoid biosynthesis: 2, 10
- dTDP-3-acetamido-alpha-D-fucose biosynthesis: 2, 2
- Fluorobenzoate degradation: 2, 3
- Toluene degradation: 2, 3
- Xylene degradation: 2, 1
- Carbon fixation in photosynthetic organisms: 2, 4
- Steroid degradation: 2, 2
- D-Alanine metabolism: 2, 5
- Ether lipid metabolism: 2, 3
- Biosynthesis of ansamycins: 2, 4
- Caprolactam degradation: 2, 4
- Penicillin and cephalosporin biosynthesis: 2, 2
- Taurine and hypotaurine metabolism: 2, 4
- Inositol phosphate metabolism: 2, 2
- Arachidonic acid metabolism: 2, 2
- capsaicin biosynthesis: 2, 0
- enterobacterial common antigen biosynthesis: 1, 6
- cyanate degradation: 1, 5
- pyruvate fermentation to acetate and lactate I: 1, 6
- superpathway of cytosolic glycolysis (plants), pyruvate dehydrogenase and TCA cycle: 1, 6
- lactose degradation II: 1, 4
- Glycosphingolipid biosynthesis - ganglio series: 1, 4
- superpathway of (Kdo)2-lipid A biosynthesis: 1, 2
- Puromycin biosynthesis: 1, 1
- fatty acid beta-oxidation II (peroxisome): 1, 4
- Lysine degradation: 1, 1
- Lipoic acid metabolism: 1, 2
- N-Glycan biosynthesis: 1, 9
- Biosynthesis of unsaturated fatty acids: 1, 11
- beta-alanine biosynthesis II: 1, 3
- Phosphonate and phosphinate metabolism: 1, 2
- L-lysine degradation VI: 1, 1
- Ethylbenzene degradation: 1, 2
- acetyl-CoA fermentation to butanoate II: 1, 2
- C5-Branched dibasic acid metabolism: 1, 2
- nylon-6 oligomer degradation: 1, 1
- superpathway of seleno-compound metabolism: 1, 1
- Butirosin and neomycin biosynthesis: 1, 2
- Dioxin degradation: 1, 1
- Polycyclic aromatic hydrocarbon degradation: 1, 1
- Biosynthesis of 12-, 14- and 16-membered macrolides: 1, 1
- Tropane, piperidine and pyridine alkaloid biosynthesis: 1, 1
- Kdo transfer to lipid IVA III (Chlamydia): 1, 1
- gallate degradation II: 1, 1
- Metabolism of xenobiotics by cytochrome P450: 1, 1
- Retinol metabolism: 1, 1
- Polyketide sugar unit biosynthesis: 1, 1
- superpathway of phospholipid biosynthesis I (bacteria): 1, 0
- iron reduction and absorption: 1, 0
- L-lysine biosynthesis I: 1, 0
- nitrite-dependent anaerobic methane oxidation: 1, 0
- assimilatory sulfate reduction II: 1, 0
- nitrogen fixation II (flavodoxin): 1, 0

Biomass reaction Biomass Reaction: 0.4 Protein biosynthesis + 0.15 RNA transcription + 0.05 DNA replication + 0.05 Lipid + 0.2 Cofactor Pool + 20 H2O + 20 ATP => Biomass + 20 ADP + 20 Phosphate